Organism: Cladophialophora yegresii CBS 114405. Proteins placed by automatic annotation (unreviewed entries).

Sub-pathway: S-methyl-5-thio-alpha-D-ribose 1-phosphate from S-methyl-5'-thioadenosine (phosphorylase route)
Step 1 of 1: S-methyl-5'-thioadenosine phosphorylase (EC 2.4.2.28). Genes: A1O7_09241 (W9VLP3)
  S-methyl-5'-thioadenosine + phosphate = 5-(methylsulfanyl)-alpha-D-ribose 1-phosphate + adenine [RHEA:11852]

Sub-pathway: L-methionine from S-methyl-5-thio-alpha-D-ribose 1-phosphate
Step 1 of 6: S-methyl-5-thioribose-1-phosphate isomerase (EC 5.3.1.23). Genes: MRI1 (A1O7_01727, W9WLC3)
  5-(methylsulfanyl)-alpha-D-ribose 1-phosphate = 5-(methylsulfanyl)-D-ribulose 1-phosphate [RHEA:19989]
Step 2 of 6: methylthioribulose 1-phosphate dehydratase (EC 4.2.1.109). Genes: MDE1 (A1O7_01110, W9W9I3)
  5-(methylsulfanyl)-D-ribulose 1-phosphate = 5-methylsulfanyl-2,3-dioxopentyl phosphate + H2O [RHEA:15549]
Step 5 of 6: acireductone dioxygenase (Ni(2+)-requiring) (EC 1.13.11.53); acireductone dioxygenase (Fe(2+)-requiring) (EC 1.13.11.54). Genes: ADI1 (A1O7_00881, W9WHT7)
  1,2-dihydroxy-5-(methylsulfanyl)pent-1-en-3-one + O2 = 3-(methylsulfanyl)propanoate + CO + formate + 2 H(+) [RHEA:14161]
  1,2-dihydroxy-5-(methylsulfanyl)pent-1-en-3-one + O2 = 4-methylsulfanyl-2-oxobutanoate + formate + 2 H(+) [RHEA:24504]

Pathway: L-methionine biosynthesis via salvage pathway (amino-acid biosynthesis) in Cladophialophora yegresii CBS 114405.
